Organism: Schaedlerella arabinosiphila. Proteins placed by automatic annotation (unreviewed entries).

Sub-pathway: prephenate from chorismate
Step 1 of 1: chorismate mutase (EC 5.4.99.5); prephenate dehydratase (EC 4.2.1.51). Genes: pheA (EBB54_07405, A0A426DEF8)
  chorismate = prephenate [RHEA:13897]
  prephenate + H(+) = 3-phenylpyruvate + CO2 + H2O [RHEA:21648]

Pathway: prephenate biosynthesis (metabolic intermediate biosynthesis) in Schaedlerella arabinosiphila.
